Pathway: Vitamin B6 metabolism - Leucobacter rhizosphaerae
KEGG pathway lrp00750
Organism: Leucobacter rhizosphaerae (Prokaryotes > Bacteria > Actinomycetota > Leucobacter)
Genes are placed on KEGG's reference pathway by orthology. The organism may not use every step.
Class: Metabolism > Metabolism of cofactors and vitamins

Reactions
  2-Oxo-3-hydroxy-4-phosphobutanoate <=> O-Phospho-4-hydroxy-L-threonine. O-Phospho-4-hydroxy-L-threonine + 2-Oxoglutarate <=> 2-Oxo-3-hydroxy-4-phosphobutanoate + L-Glutamate (R05085, EC 2.6.1.52). Catalysed by phosphoserine aminotransferase: serC (MUN76_13115).
  O-Phospho-4-hydroxy-L-threonine => 4-Hydroxy-L-threonine. O-Phospho-4-hydroxy-L-threonine + H2O <=> 4-Hydroxy-L-threonine + Orthophosphate (R05086, EC 4.2.3.1). Catalysed by threonine synthase: thrC (MUN76_04070).
  Pyridoxine <=> Pyridoxal. Pyridoxine + NADP+ <=> Pyridoxal + NADPH + H+ (R01708, EC 1.1.1.65). Catalysed by pyridoxine 4-dehydrogenase: MUN76_14985.
  Pyridoxal => Pyridoxal phosphate. ATP + Pyridoxal <=> ADP + Pyridoxal phosphate (R00174, EC 2.7.1.35). Catalysed by pyridoxine kinase: pdxY (MUN76_03355).
  Pyridoxine => Pyridoxine phosphate. ATP + Pyridoxine <=> ADP + Pyridoxine phosphate (R01909, EC 2.7.1.35). Catalysed by pyridoxine kinase: pdxY.
  Pyridoxamine => Pyridoxamine phosphate. ATP + Pyridoxamine <=> ADP + Pyridoxamine phosphate (R02493, EC 2.7.1.35). Catalysed by pyridoxine kinase: pdxY.
